A KEGG organism pathway
Organism: Erythrobacter sp. THAF29 (Prokaryotes > Bacteria > Alphaproteobacteria > Erythrobacter)
Genes are placed on KEGG's reference pathway by orthology. The organism may not use every step.

Reaction sequence 1 (genes listed for only part of it)
(1) GTP => 2,5-Diamino-6-(5-phospho-D-ribosylamino)pyrimidin-4(3H)-one. GTP + 4 H2O <=> Formate + 2,5-Diamino-6-(5-phospho-D-ribosylamino)pyrimidin-4(3H)-one + 2 Orthophosphate (R00425, EC 3.5.4.25). Catalysed by GTP cyclohydrolase II: ribA (FIU90_03355); 3,4-dihydroxy 2-butanone 4-phosphate synthase / GTP cyclohydrolase II: ribBA (FIU90_09765).
(2) 2,5-Diamino-6-(5-phospho-D-ribosylamino)pyrimidin-4(3H)-one => 5-Amino-6-(5'-phosphoribosylamino)uracil. 2,5-Diamino-6-(5-phospho-D-ribosylamino)pyrimidin-4(3H)-one + H2O <=> 5-Amino-6-(5'-phosphoribosylamino)uracil + Ammonia (R03459, EC 3.5.4.26). Catalysed by diaminohydroxyphosphoribosylaminopyrimidine deaminase / 5-amino-6-(5-phosphoribosylamino)uracil reductase: ribD (FIU90_04700).
(3) 5-Amino-6-(5'-phosphoribosylamino)uracil => 5-Amino-6-(5'-phospho-D-ribitylamino)uracil. 5-Amino-6-(5'-phospho-D-ribitylamino)uracil + NADP+ <=> 5-Amino-6-(5'-phosphoribosylamino)uracil + NADPH + H+ (R03458, EC 1.1.1.193). Catalysed by diaminohydroxyphosphoribosylaminopyrimidine deaminase / 5-amino-6-(5-phosphoribosylamino)uracil reductase: ribD.
(4) 5-Amino-6-(5'-phospho-D-ribitylamino)uracil => 5-Amino-6-(1-D-ribitylamino)uracil. Reaction R07280. No gene is listed for this step.
(5) New starting compound: D-Ribulose 5-phosphate => L-3,4-Dihydroxybutan-2-one 4-phosphate. D-Ribulose 5-phosphate <=> L-3,4-Dihydroxybutan-2-one 4-phosphate + Formate (R07281, EC 4.1.99.12). Catalysed by 3,4-dihydroxy 2-butanone 4-phosphate synthase / GTP cyclohydrolase II: ribBA.
(6) 5-Amino-6-(1-D-ribitylamino)uracil + L-3,4-Dihydroxybutan-2-one 4-phosphate => 6,7-Dimethyl-8-(D-ribityl)lumazine. 5-Amino-6-(1-D-ribitylamino)uracil + L-3,4-Dihydroxybutan-2-one 4-phosphate <=> 6,7-Dimethyl-8-(D-ribityl)lumazine + 2 H2O + Orthophosphate (R04457, EC 2.5.1.78). Catalysed by 6,7-dimethyl-8-ribityllumazine synthase: ribH1 (FIU90_09760).
(7) 6,7-Dimethyl-8-(D-ribityl)lumazine => Riboflavin. 2 6,7-Dimethyl-8-(D-ribityl)lumazine <=> Riboflavin + 5-Amino-6-(1-D-ribitylamino)uracil (R00066, EC 2.5.1.9). Catalysed by riboflavin synthase: ribE (FIU90_04695).
(8) Riboflavin => FMN. ATP + Riboflavin <=> ADP + FMN (R00549, EC 2.7.1.26). Catalysed by riboflavin kinase / FMN adenylyltransferase: ribF (FIU90_01820).
(9) FMN => FAD. ATP + FMN <=> Diphosphate + FAD (R00161, EC 2.7.7.2). Catalysed by riboflavin kinase / FMN adenylyltransferase: ribF.

Further reactions
- Dimethylallyl diphosphate => Dimethylallyl phosphate. Dimethylallyl diphosphate + H2O <=> Dimethylallyl phosphate + Orthophosphate (R12896, EC 3.6.1.-). Catalysed by ADP-ribose diphosphatase: nudF (FIU90_12815).

This pathway is Riboflavin metabolism - Erythrobacter sp. THAF29.
KEGG pathway erf00740
Class: Metabolism > Metabolism of cofactors and vitamins
